A KEGG organism pathway
Organism: Alexandromys fortis (reed vole) (Eukaryotes > Animals > Mammals > Rodents)
Genes are placed on KEGG's reference pathway by orthology. The organism may not use every step.

Reaction sequence 1 (genes listed for only part of it):
(1) L-Aspartate => Iminoaspartate. L-Aspartate + NAD+ <=> Iminoaspartate + NADH + H+ (R07410, EC 1.4.1.21). Catalysed by aspartate dehydrogenase: Aspdh (126488181). Alternatively: L-Aspartate + NADP+ <=> Iminoaspartate + NADPH + H+ (R07407, EC 1.4.1.21). Catalysed by aspartate dehydrogenase: Aspdh.
(2) Iminoaspartate => Quinolinate. Reaction R04292. No gene is listed for this step.
(3) Quinolinate => Nicotinate D-ribonucleotide. Nicotinate D-ribonucleotide + Diphosphate + CO2 <=> Quinolinate + 5-Phospho-alpha-D-ribose 1-diphosphate (R03348, EC 2.4.2.19). Catalysed by nicotinate-nucleotide pyrophosphorylase (carboxylating): Qprt (126515960).
(4) Nicotinate D-ribonucleotide <=> Deamino-NAD+. ATP + Nicotinate D-ribonucleotide <=> Diphosphate + Deamino-NAD+ (R03005, EC 2.7.7.1, 2.7.7.18). Catalysed by nicotinamide mononucleotide adenylyltransferase: Nmnat2 (126497369), Nmnat1 (126508233), Nmnat3 (126510603).
(5) Deamino-NAD+ => NAD+. ATP + Deamino-NAD+ + L-Glutamine + H2O <=> AMP + Diphosphate + NAD+ + L-Glutamate (R00257, EC 6.3.5.1). Catalysed by NAD+ synthase (glutamine-hydrolysing): Nadsyn1 (126498628).

Further reactions:
  Nicotinate D-ribonucleotide <=> Nicotinate. Nicotinate D-ribonucleotide + Diphosphate + ADP + Orthophosphate <=> Nicotinate + 5-Phospho-alpha-D-ribose 1-diphosphate + ATP + H2O + H+ (R01724, EC 6.3.4.21). Catalysed by nicotinate phosphoribosyltransferase: Naprt (126503525).
  Nicotinate D-ribonucleotide => Nicotinate D-ribonucleoside. Nicotinate D-ribonucleotide + H2O <=> Nicotinate D-ribonucleoside + Orthophosphate (R03346, EC 3.1.3.5). Catalysed by 5'-nucleotidase: Nt5dc4 (126494941), Nt5c (126500484), Nt5c1b (126501363), Nt5c2 (126504196), Nt5c1a (126513185), Nt5m (126514606); 5'-nucleotidase: Nt5e (126486600).
  Nicotinate D-ribonucleoside <=> Nicotinate. Nicotinate D-ribonucleoside + Orthophosphate <=> Nicotinate + alpha-D-Ribose 1-phosphate + H+ (R02295, EC 2.4.2.1). Catalysed by purine-nucleoside phosphorylase: Pnp (126492858).
  Nicotinate D-ribonucleoside => Nicotinate D-ribonucleotide. Nicotinate D-ribonucleotide + ADP <=> Nicotinate D-ribonucleoside + ATP (R03347, EC 2.7.1.173). Catalysed by nicotinamide/nicotinate riboside kinase: Nmrk2 (126489327), Nmrk1 (126511063).
  Deamino-NAD+ => Nicotinate D-ribonucleotide. Deamino-NAD+ + H2O <=> AMP + Nicotinate D-ribonucleotide (R03004, EC 3.6.1.22, 3.6.1.9). Catalysed by ectonucleotide pyrophosphatase/phosphodiesterase family member 1/3: Enpp1 (126493695), Enpp3 (126493696); NAD+ diphosphatase: Nudt13 (126491375), Nudt12 (126508301).
  NAD+ => Nicotinamide. NAD+ + H2O <=> Nicotinamide + ADP-ribose (R00102, EC 3.2.2.5, 3.2.2.6). Catalysed by ADP-ribosyl cyclase 1: Cd38 (126506475); ADP-ribosyl cyclase 2: Bst1 (126506474); ADP-ribosyltransferase 2 / NAD+ glycohydrolase: 126488848; NAD(+) hydrolase SARM1: Sarm1 (126492368).
  Nicotinamide => 1-Methylnicotinamide. S-Adenosyl-L-methionine + Nicotinamide + H+ <=> S-Adenosyl-L-homocysteine + 1-Methylnicotinamide (R01269, EC 2.1.1.1). Catalysed by nicotinamide N-methyltransferase: Nnmt (126510053).
  1-Methylnicotinamide => N1-Methyl-4-pyridone-5-carboxamide. 1-Methylnicotinamide + Oxygen + H2O <=> N1-Methyl-4-pyridone-5-carboxamide + Hydrogen peroxide + H+ (R04085, EC 1.2.3.1). Catalysed by aldehyde oxidase: 126511776, 126511844, 126511892.
  1-Methylnicotinamide => N1-Methyl-2-pyridone-5-carboxamide. 1-Methylnicotinamide + Oxygen + H2O <=> N1-Methyl-2-pyridone-5-carboxamide + Hydrogen peroxide + H+ (R08408, EC 1.2.3.1). Catalysed by aldehyde oxidase: 126511776, 126511844, 126511892.
  NAD+ => Nicotinamide D-ribonucleotide. NAD+ + H2O <=> AMP + Nicotinamide D-ribonucleotide (R00103, EC 3.6.1.22, 3.6.1.9). Catalysed by ectonucleotide pyrophosphatase/phosphodiesterase family member 1/3: Enpp1, Enpp3; NAD+ diphosphatase: Nudt13, Nudt12.
  Nicotinamide D-ribonucleotide <=> NAD+. ATP + Nicotinamide D-ribonucleotide <=> Diphosphate + NAD+ (R00137, EC 2.7.7.1, 2.7.7.18). Catalysed by nicotinamide mononucleotide adenylyltransferase: Nmnat2, Nmnat1, Nmnat3.
  NAD+ => NADP+. ATP + NAD+ <=> ADP + NADP+ (R00104, EC 2.7.1.23). Catalysed by NAD+ kinase: Nadk (126493215), Nadk2 (126499684).
  NADP+ => Nicotinamide. NADP+ + Nicotinate <=> Nicotinamide + Nicotinic acid adenine dinucleotide phosphate (R00119, EC 2.4.99.20). Catalysed by ADP-ribosyl cyclase 1: Cd38; ADP-ribosyl cyclase 2: Bst1.
  NAD+ => Nicotinamide. NAD+ + Histone N6-acetyl-L-lysine + H2O <=> Nicotinamide + Histone-L-lysine + O-Acetyl-ADP-ribose + H+ (R10633, EC 2.3.1.286). Catalysed by NAD-dependent protein deacetylase sirtuin 1: Sirt1 (126500845); NAD-dependent protein deacetylase sirtuin 2: Sirt2 (126486713); NAD-dependent protein deacetylase sirtuin 3: Sirt3 (126498264); NAD-dependent protein deacetylase/lipoamidase sirtuin 4: Sirt4 (126511714); NAD-dependent protein deacetylase sirtuin 5: 126501708, 126502847; NAD-dependent protein deacetylase sirtuin 6: Sirt6 (126489347); NAD-dependent protein deacetylase sirtuin 7: Sirt7 (126500368).
  NAD+ => Nicotinamide. NAD+ + Protein N6-acetyl-L-lysine + H2O <=> Nicotinamide + Protein lysine + O-Acetyl-ADP-ribose + H+ (R10634, EC 2.3.1.286). Catalysed by NAD-dependent protein deacetylase sirtuin 1: Sirt1; NAD-dependent protein deacetylase sirtuin 2: Sirt2; NAD-dependent protein deacetylase sirtuin 3: Sirt3; NAD-dependent protein deacetylase/lipoamidase sirtuin 4: Sirt4; NAD-dependent protein deacetylase sirtuin 5: 126501708, 126502847; NAD-dependent protein deacetylase sirtuin 6: Sirt6; NAD-dependent protein deacetylase sirtuin 7: Sirt7.
  NAD+ <=> NADP+. NADPH + NAD+ + H+ <=> NADP+ + NADH + H+ (R13176, EC 7.1.1.1). Catalysed by proton-translocating NAD(P)+ transhydrogenase: Nnt (126507928).
  Nicotinamide D-ribonucleotide <=> Nicotinamide. Nicotinamide D-ribonucleotide + Diphosphate <=> Nicotinamide + 5-Phospho-alpha-D-ribose 1-diphosphate (R01271, EC 2.4.2.12). Catalysed by nicotinamide phosphoribosyltransferase: Nampt (126488672).
  Nicotinamide D-ribonucleotide => Nicotinamide-beta-riboside. Nicotinamide D-ribonucleotide + H2O <=> Nicotinamide-beta-riboside + Orthophosphate (R02323, EC 3.1.3.5). Catalysed by 5'-nucleotidase: Nt5dc4, Nt5c, Nt5c1b, Nt5c2, Nt5c1a, Nt5m; 5'-nucleotidase: Nt5e.
  Nicotinamide-beta-riboside <=> Nicotinamide. Nicotinamide-beta-riboside + Orthophosphate <=> Nicotinamide + alpha-D-Ribose 1-phosphate (R02294, EC 2.4.2.1). Catalysed by purine-nucleoside phosphorylase: Pnp.
  Nicotinamide-beta-riboside => Nicotinamide D-ribonucleotide. ATP + Nicotinamide-beta-riboside <=> ADP + Nicotinamide D-ribonucleotide (R02324, EC 2.7.1.22). Catalysed by nicotinamide/nicotinate riboside kinase: Nmrk2, Nmrk1.

Name of this pathway: Nicotinate and nicotinamide metabolism - Alexandromys fortis (reed vole)
KEGG pathway mfot00760
Class: Metabolism > Metabolism of cofactors and vitamins

Modules complete in this genome:
  NAD biosynthesis, tryptophan => quinolinate => NAD (M00912)
